Toll-like receptor signaling pathway - Seriola lalandi dorsalis (Yellowtail amberjack)
KEGG pathway slal04620
Organism: Seriola lalandi dorsalis (Yellowtail amberjack) (Eukaryotes > Animals > Fishes > other Teleostei)
Genes are placed on KEGG's reference pathway by orthology. The organism may not use every step.
Class: Organismal Systems > Immune system

Interactions and regulation (reference wiring, genes placed by orthology)
tlr1 binds tlr18/111668167 [TLR2].
tlr18/111668167 [TLR2] activates rac1a/111667536 [RAC1] and the complex of 111656280 [MYD88] + tollip + tirap.
rac1a/111667536 [RAC1] activates pik3cb group (pik3cb, pik3cd, pik3r1, pik3r2, pik3r3b, 111661265 [PIK3CA_B_D], 111671654 [PIK3CA_B_D], 111673607 [PIK3CA_B_D], 111649932 [PIK3R1_2_3], 111651451 [PIK3R1_2_3], 111670553 [PIK3R1_2_3]).
pik3cb group indirectly activates akt3a group (akt3a, akt3b, akt2, akt1, 111653974 [AKT]).
akt3a group indirectly activates nfkb1/rela.
nfkb1/rela induces expression of tnfa/tnfb, il1b group (il1b, 111660942 [IL1B], 111660964 [IL1B], 111666074 [IL1B]), 111659317 [IL6], il12a group (il12a, il12b2, il12ba, il12bb, 111654424 [IL12A]), cxcl19/cxcl8a/111664504 [IL8], ccl36.1/111672488 [CCL3] and 111647724 [CCL4]/111647794 [CCL4].
111656280 [MYD88] activates fadd/111644206 [FADD] and the complex of irak1 + irak4.
fadd/111644206 [FADD] activates casp10/casp8.
The complex of irak1 + irak4 activates traf6.
traf6 activates map3k7/111645547 [MAP3K7] and irf5.
map3k7/111645547 [MAP3K7] activates ikbkb, map2k6/111657787 [MAP2K6] and map2k4a/map2k4b/map2k7 by phosphorylation.
ikbkb phosphorylates nfkbiab/111672507 [NFKBIA].
nfkbiab/111672507 [NFKBIA] inhibits nfkb1/rela.
map2k4a/map2k4b/map2k7 phosphorylates mapk9 group (mapk9, mapk10, mapk8a, 111664771 [JNK]).
mapk9 group phosphorylates fosab group (fosab, june, jun, 111653033 [FOS], 111663204 [FOS]).
fosab group induces expression of tnfa/tnfb, il1b group, 111659317 [IL6], il12a group, cxcl19/cxcl8a/111664504 [IL8], ccl36.1/111672488 [CCL3] and 111647724 [CCL4]/111647794 [CCL4].
map2k6/111657787 [MAP2K6] phosphorylates mapk13 group (mapk13, mapk12a, mapk12b, mapk11, mapk14b, mapk14a, 111653210 [P38]).
mapk13 group activates fosab group.
irf5 induces expression of tnfa/tnfb, il1b group, 111659317 [IL6], il12a group, cxcl19/cxcl8a/111664504 [IL8], ccl36.1/111672488 [CCL3] and ifnphi4.
irf5 is linked to 111647724 [CCL4]/111647794 [CCL4] (relation type not given).
The complex of 111656280 [MYD88] + tirap activates traf6.
tab1 binds tab2 and map3k7/111645547 [MAP3K7].
The complex of ikbkb + 111655428 [IKBKA]/111658207 [IKBKA] + ikbkg activates nfkb1.
tlr5 activates 111656280 [MYD88].
ripk1l inhibits traf6.
map3k8 inhibits nfkb1.
map3k8 phosphorylates map2k1/map2k2b/map2k2a.
map2k1/map2k2b/map2k2a phosphorylates mapk3/mapk1.
mapk3/mapk1 activates fosab group.
tlr3 activates ticam1.
ticam1 activates traf3 and the complex of traf6 + ripk1l.
The complex of traf6 + ripk1l activates map3k7/111645547 [MAP3K7].
traf3 activates the complex of tbk1 + ikbke.
The complex of tbk1 + ikbke activates irf7 and irf3 by phosphorylation.
irf7 induces expression of ifnphi4.
irf3 induces expression of cd40, 111655289 [CD80], 111647875 [CXCL10]/111650292 [CXCL10] and 111658199 [CXCL9]/111670395 [CXCL9].
tlr9/tlr8a/111662164 [TLR7] binds 111656280 [MYD88].
111656280 [MYD88] activates irak1.
irak4 binds traf6.
irak4 activates irak1 by phosphorylation.
irak1 activates irf7 by phosphorylation.
traf6 activates irf7 by phosphorylation.
111655428 [IKBKA]/111658207 [IKBKA] phosphorylates irf7.
ifnphi4 activates 111663409 [IFNAR2].
111663409 [IFNAR2] activates jak1 and tyk2.
tyk2 activates the complex of irf9 + stat2 + stat1a/111667430 [STAT1].
The complex of irf9 + stat2 + stat1a/111667430 [STAT1] induces expression of 111647875 [CXCL10]/111650292 [CXCL10].
jak1 activates the complex of irf9 + stat2 + stat1a/111667430 [STAT1].
stat1a/111667430 [STAT1] induces expression of 111658199 [CXCL9]/111670395 [CXCL9].

Genes
111661265: phosphatidylinositol 4,5-bisphosphate 3-kinase catalytic subunit alpha isoform [K00922; EC 2.7.1.153]
pik3cb (111668884): phosphatidylinositol 4,5-bisphosphate 3-kinase catalytic subunit beta isoform [K00922; EC 2.7.1.153]
pik3cd (111670636): phosphatidylinositol 4,5-bisphosphate 3-kinase catalytic subunit delta isoform [K00922; EC 2.7.1.153]
111671654: phosphatidylinositol 4,5-bisphosphate 3-kinase catalytic subunit alpha isoform-like isoform X1 [K00922; EC 2.7.1.153]
111673607: phosphatidylinositol 4,5-bisphosphate 3-kinase catalytic subunit alpha isoform-like isoform X1 [K00922; EC 2.7.1.153]
111644723: cathepsin K-like [K01371; EC 3.4.22.38]
111668412: cathepsin K-like [K01371; EC 3.4.22.38]
111668430: cathepsin K-like [K01371; EC 3.4.22.38]
ctsk (111669222): cathepsin K-like [K01371; EC 3.4.22.38]
111644206: FAS-associated death domain protein-like [K02373]
fadd (111669290): FAS-associated death domain protein-like [K02373]
nfkb1 (111665614): LOW QUALITY PROTEIN: nuclear factor NF-kappa-B p105 subunit-like [K02580]
111649932: phosphoinositide-3-kinase regulatory subunit alpha/beta/delta [K02649]
111651451: phosphoinositide-3-kinase regulatory subunit alpha/beta/delta [K02649]
pik3r1 (111666834): phosphatidylinositol 3-kinase regulatory subunit alpha isoform X1 [K02649]
111670553: phosphoinositide-3-kinase regulatory subunit alpha/beta/delta [K02649]
pik3r2 (111671089): phosphoinositide-3-kinase regulatory subunit alpha/beta/delta [K02649]
pik3r3b (111671597): phosphatidylinositol 3-kinase regulatory subunit gamma isoform X1 [K02649]
ripk1l (111670509): receptor-interacting serine/threonine-protein kinase 1 isoform X1 [K02861; EC 2.7.11.1]
tnfa (111645657): tumor necrosis factor superfamily, member 2 [K03156]
tnfb (111655660): tumor necrosis factor superfamily, member 2 [K03156]
cd40 (111644164): tumor necrosis factor receptor superfamily member 5 [K03160]
traf3 (111659505): TNF receptor-associated factor 3 [K03174]
traf6 (111644323): TNF receptor-associated factor 6 isoform X1 [K03175; EC 2.3.2.27]
map2k1 (111667016): dual specificity mitogen-activated protein kinase kinase 1 isoform X1 [K04368; EC 2.7.12.2]
map2k2b (111652614): dual specificity mitogen-activated protein kinase kinase 2-like [K04369; EC 2.7.12.2]
map2k2a (111656372): dual specificity mitogen-activated protein kinase kinase 2 [K04369; EC 2.7.12.2]
mapk3 (111657703): mitogen-activated protein kinase 1-like [K04371; EC 2.7.11.24]
mapk1 (111660943): mitogen-activated protein kinase 1 [K04371; EC 2.7.11.24]
fosab (111653021): proto-oncogene c-Fos-like [K04379]
111653033: proto-oncogene c-Fos-like [K04379]
111663204: proto-oncogene c-Fos-like [K04379]
111667536: ras-related C3 botulinum toxin substrate 1-like [K04392]
rac1a (111672005): ras-related C3 botulinum toxin substrate 1 [K04392]
casp10 (111648895): caspase-8-like isoform X1 [K04398; EC 3.4.22.61]
casp8 (111666542): caspase-8 [K04398; EC 3.4.22.61]
tab1 (111671826): TGF-beta-activated kinase 1 and MAP3K7-binding protein 1 isoform X1 [K04403]
tab2 (111645234): TGF-beta-activated kinase 1 and MAP3K7-binding protein 2 isoform X1 [K04404]
map3k8 (111669238): mitogen-activated protein kinase kinase kinase 8 isoform X1 [K04415; EC 2.7.11.25]
111645547: mitogen-activated protein kinase kinase kinase 7-like [K04427; EC 2.7.11.25]
map3k7 (111661524): LOW QUALITY PROTEIN: mitogen-activated protein kinase kinase kinase 7 [K04427; EC 2.7.11.25]
map2k4a (111655523): dual specificity mitogen-activated protein kinase kinase 4-like isoform X1 [K04430; EC 2.7.12.2]
map2k4b (111667084): dual specificity mitogen-activated protein kinase kinase 4-like isoform X1 [K04430; EC 2.7.12.2]
map2k7 (111659787): dual specificity mitogen-activated protein kinase kinase 7 isoform X1 [K04431; EC 2.7.12.2]
111657787: dual specificity mitogen-activated protein kinase kinase 6-like [K04433; EC 2.7.12.2]
map2k6 (111664323): dual specificity mitogen-activated protein kinase kinase 6 isoform X1 [K04433; EC 2.7.12.2]
mapk9 (111646556): mitogen-activated protein kinase 9-like [K04440; EC 2.7.11.24]
mapk10 (111656807): mitogen-activated protein kinase 10 isoform X1 [K04440; EC 2.7.11.24]
mapk8a (111658196): mitogen-activated protein kinase 8-like isoform X1 [K04440; EC 2.7.11.24]
111664771: mitogen-activated protein kinase 8 [K04440; EC 2.7.11.24]
mapk13 (111650024): mitogen-activated protein kinase 13-like [K04441; EC 2.7.11.24]
111653210: mitogen-activated protein kinase 14A-like [K04441; EC 2.7.11.24]
mapk12a (111661800): mitogen-activated protein kinase 12-like [K04441; EC 2.7.11.24]
mapk12b (111667284): mitogen-activated protein kinase 12-like [K04441; EC 2.7.11.24]
mapk11 (111667336): mitogen-activated protein kinase 11-like [K04441; EC 2.7.11.24]
mapk14b (111667674): mitogen-activated protein kinase 14A isoform X1 [K04441; EC 2.7.11.24]
mapk14a (111670673): mitogen-activated protein kinase 14A-like isoform X1 [K04441; EC 2.7.11.24]
june (111648134): transcription factor AP-1-like [K04448]
jun (111666541): transcription factor AP-1 [K04448]
jun (111671973): transcription factor AP-1-like isoform X1 [K04448]
akt3a (111645313): RAC-gamma serine\/threonine-protein kinase [K04456; EC 2.7.11.1]
111653974: RAC-beta serine\/threonine-protein kinase-like [K04456; EC 2.7.11.1]
akt3b (111659458): RAC-gamma serine\/threonine-protein kinase-like [K04456; EC 2.7.11.1]
akt2 (111665447): RAC-beta serine\/threonine-protein kinase [K04456; EC 2.7.11.1]
akt1 (111673263): RAC-alpha serine/threonine-protein kinase isoform X1 [K04456; EC 2.7.11.1]
111655428: inhibitor of nuclear factor kappa-B kinase subunit alpha-like [K04467; EC 2.7.11.10]
111658207: inhibitor of nuclear factor kappa-B kinase subunit alpha-like [K04467; EC 2.7.11.10]
il1b (111659489): interleukin 1 beta [K04519]
111660942: interleukin 1 beta [K04519]
111660964: interleukin 1 beta [K04519]
111666074: interleukin 1 beta [K04519]
irf9 (111660116): interferon regulatory factor 9-like isoform X1 [K04693]
111656280: myeloid differentiation primary response protein MyD88 [K04729]
irak1 (111654973): interleukin-1 receptor-associated kinase 1 isoform X1 [K04730; EC 2.7.11.1]
irak4 (111650410): interleukin-1 receptor-associated kinase 4 isoform X1 [K04733; EC 2.7.11.1]
111672507: NF-kappa-B inhibitor alpha-like [K04734]
nfkbiab (111673714): NF-kappa-B inhibitor alpha [K04734]
rela (111670446): transcription factor p65 isoform X1 [K04735]
111663409: interferon receptor 2 [K05131]
tlr1 (111646560): toll-like receptor 1 [K05398]
bpifcl (111670647): lipopolysaccharide-binding protein-like [K05399]
tlr3 (111663246): toll-like receptor 3 isoform X1 [K05401]
tollip (111672259): toll-interacting protein [K05402]
tirap (111665453): toll-interleukin 1 receptor (TIR) domain-containing adaptor protein [K05403]
111662164: toll-like receptor 7 [K05404]
tlr9 (111668980): toll-like receptor 7 [K05404]
111659317: interleukin 6 [K05405]
il12a (111654387): interleukin 12A [K05406]
111654424: interleukin 12A [K05406]
ccl36.1 (111670465): C-C motif chemokine 3 [K05408]
111672488: C-C motif chemokine 3 [K05408]
tbk1 (111671054): serine/threonine-protein kinase TBK1 isoform X1 [K05410; EC 2.7.11.10]
irf3 (111658714): interferon regulatory factor 3-like [K05411]
111655289: CD80 antigen [K05412]
ifnphi4 (111656186): interferon alpha [K05414]
111658199: C-X-C motif chemokine 9 [K05416]
111670395: C-X-C motif chemokine 9 [K05416]
il12b2 (111654923): interleukin 12B [K05425]
il12ba (111664628): interleukin 12B [K05425]
il12bb (111672061): interleukin 12B [K05425]
ticam1 (111654777): TIR domain-containing adapter molecule 1-like [K05842]
ikbkb (111665990): inhibitor of nuclear factor kappa-B kinase subunit beta [K07209; EC 2.7.11.10]
ikbkg (111659926): NF-kappa-B essential modulator isoform X1 [K07210]
ikbke (111667666): inhibitor of nuclear factor kappa-B kinase subunit epsilon [K07211; EC 2.7.11.10]
irf5 (111670438): interferon regulatory factor 5 [K09446]
irf7 (111661782): interferon regulatory factor 7 [K09447]
cxcl19 (111647131): interleukin 8 [K10030]
111664504: interleukin 8 [K10030]
cxcl8a (111664505): interleukin 8 [K10030]
111668167: toll-like receptor 2 type-2 [K10159]
tlr18 (111669232): toll-like receptor 1 [K10159]
tlr5 (111661380): toll-like receptor 5 [K10168]
tlr8a (111662058): toll-like receptor 8 [K10170]
jak1 (111645354): tyrosine-protein kinase JAK1 [K11217; EC 2.7.10.2]
tyk2 (111660573): non-receptor tyrosine-protein kinase TYK2 [K11219; EC 2.7.10.2]
111667430: signal transducer and activator of transcription 1-alpha/beta-like [K11220]
stat1a (111672441): signal transducer and activator of transcription 1-alpha/beta-like isoform X1 [K11220]
stat2 (111667811): signal transducer and activator of transcription 1-alpha/beta-like [K11221]
111647875: C-X-C motif chemokine 10 [K12671]
111650292: C-X-C motif chemokine 10 [K12671]
111647724: C-C motif chemokine 4 [K12964]
111647794: C-C motif chemokine 4 [K12964]
